Organism: Calycomorphotria hydatis. Proteins placed by automatic annotation (unreviewed entries).

Member: 3-deoxy-8-phosphooctulonate synthase (EC 2.5.1.55). Genes: kdsA (V22_01800, A0A517T3M7)
  D-arabinose 5-phosphate + phosphoenolpyruvate + H2O = 3-deoxy-alpha-D-manno-2-octulosonate-8-phosphate + phosphate [RHEA:14053]

Pathway: lipopolysaccharide biosynthesis (bacterial outer membrane biogenesis) in Calycomorphotria hydatis.
